Wybutosine-tRNA(Phe) biosynthesis in Gossypium hirsutum

Class: tRNA modification. Proteins placed by automatic annotation (unreviewed entries).

Member: tRNA 4-demethylwyosine synthase (AdoMet-dependent) (EC 4.1.3.44). Genes: LOC107917904 (A0A1U8KK19), LOC107922369 (A0A1U8KZK0)
  N(1)-methylguanosine(37) in tRNA(Phe) + pyruvate + S-adenosyl-L-methionine = 4-demethylwyosine(37) in tRNA(Phe) + 5'-deoxyadenosine + L-methionine + CO2 + H2O [RHEA:36347]
Member: tRNA(Phe) 7-[(3-amino-3-carboxypropyl)-4-demethylwyosine(37)-N(4)]-methyltransferase (EC 2.1.1.282); tRNA(Phe) (4-demethylwyosine(37)-C(7)) aminocarboxypropyltransferase (EC 2.5.1.114). Genes: LOC107905930 (A0A1U8JHT2), LOC107958270 (A0A1U8PE95)
  4-demethyl-7-[(3S)-3-amino-3-carboxypropyl]wyosine(37) in tRNA(Phe) + S-adenosyl-L-methionine = 7-[(3S)-3-amino-3-carboxypropyl]wyosine(37) in tRNA(Phe) + S-adenosyl-L-homocysteine + H(+) [RHEA:36635]
  4-demethylwyosine(37) in tRNA(Phe) + S-adenosyl-L-methionine = 4-demethyl-7-[(3S)-3-amino-3-carboxypropyl]wyosine(37) in tRNA(Phe) + S-methyl-5'-thioadenosine + H(+) [RHEA:36355]
